Caffeine metabolism in Paracoccidioides brasiliensis (strain ATCC MYA-826 / Pb01)
Subsystem of Path2Models BMID000000142134, a genome-scale metabolic model of Paracoccidioides brasiliensis (strain ATCC MYA-826 / Pb01). It holds 6 reactions and 3 genes.
The model assigns no subsystems; reactions are grouped by the KEGG pathway of their KEGG reaction, so a group may be only a fragment of its pathway. Arrows are two-way because the pipeline did not curate directions.

- hydrogen peroxide + 1-methyluric acid <=> 1-methyl-7H-xanthine + H2O + dioxygen in the intracellular. 1-methylxanthine:oxygen oxidoreductase (EC 1.17.3.2), encoded by PAAG_02640 or PAAG_03629. KEGG R07942.
- 2 H2O + 1,3,7-trimethyluric acid + dioxygen <=> CO(2) + hydrogen peroxide + 3,6,8-Trimethylallantoin in the intracellular. R07981 (EC 1.7.3.3), encoded by PAAG_01437. KEGG R07981.
- H2O + dioxygen + theobromine <=> hydrogen peroxide + 3,7-dimethyluric acid in the intracellular. 3,7-dimethylxanthine:oxygen oxidoreductase (EC 1.17.3.2), encoded by PAAG_02640 or PAAG_03629. KEGG R07978.
- H2O + dioxygen + 7-methylxanthine <=> hydrogen peroxide + 7-methylurate in the intracellular. 7-methylxanthine:oxygen oxidoreductase (EC 1.17.3.2), encoded by PAAG_02640 or PAAG_03629. KEGG R07979.
- H2O + dioxygen + 1,7-dimethylxanthine <=> hydrogen peroxide + 1,7-dimethyluric acid in the intracellular. 1,7-dimethylxanthine:oxygen oxidoreductase (EC 1.17.3.2), encoded by PAAG_02640 or PAAG_03629. KEGG R07977.
- 1,7-dimethylxanthine <=> 1,7-dimethyluric acid in the intracellular. R07945 (EC 1.14.14.1), encoded by PAAG_02640 or PAAG_03629. KEGG R07945.